Phospholipid metabolism in Pseudomonas abietaniphila

Class: Lipid metabolism. Proteins placed by automatic annotation (unreviewed entries).

Member: acyl phosphate:glycerol-3-phosphate acyltransferase (EC 2.3.1.275). Genes: plsY (SAMN05216605_10451, A0A1G7YS17)
  an acyl phosphate + sn-glycerol 3-phosphate = a 1-acyl-sn-glycero-3-phosphate + phosphate [RHEA:34075]
Member: phosphate acyltransferase (EC 2.3.1.274). Genes: plsX (SAMN05216605_11970, A0A1G8PQE7)
  a fatty acyl-[ACP] + phosphate = an acyl phosphate + holo-[ACP] [RHEA:42292]
